Organism: Paraburkholderia sediminicola. Proteins placed by automatic annotation (unreviewed entries).

Sub-pathway: UDP-alpha-D-glucuronate from UDP-alpha-D-glucose
Step 1 of 1: UDP-glucose 6-dehydrogenase (EC 1.1.1.22). Genes: tuaD (LMG24238_02846, A0A6J5B002), rkpK (LMG24238_04413, A0A6J5BQ50)
  UDP-alpha-D-glucose + 2 NAD(+) + H2O = UDP-alpha-D-glucuronate + 2 NADH + 3 H(+) [RHEA:23596]

Pathway: UDP-alpha-D-glucuronate biosynthesis (nucleotide-sugar biosynthesis) in Paraburkholderia sediminicola.
